XMP biosynthesis via de novo pathway in Suicoccus acidiformans

Class: Purine metabolism. Proteins placed by automatic annotation (unreviewed entries).

Sub-pathway: XMP from IMP
Step 1 of 1: IMP dehydrogenase (EC 1.1.1.205). Genes: guaB (CL176_00125, A0A347WHK2)
  IMP + NAD(+) + H2O = XMP + NADH + H(+) [RHEA:11708]
